# Mycolic acid biosynthesis - Pseudomonas kribbensis
KEGG pathway pke00074
Organism: Pseudomonas kribbensis (Prokaryotes > Bacteria > other Gammaproteobacteria > Pseudomonas)
Derived from the reference map by orthology, which does not show that the pathway is active here.
Only part of this genome's gene assignments is listed here.
Class: Metabolism > Lipid metabolism

Reactions
- Malonyl-CoA + Acyl-carrier protein => Malonyl-[acyl-carrier protein]. Malonyl-CoA + Acyl-carrier protein <=> CoA + Malonyl-[acyl-carrier protein] (R01626, EC 2.3.1.39). Catalysed by [acyl-carrier-protein] S-malonyltransferase: fabD (DLD99_20815).
- Apo-[acyl-carrier protein] => Acyl-carrier protein. CoA + Apo-[acyl-carrier protein] <=> Adenosine 3',5'-bisphosphate + Acyl-carrier protein (R01625, EC 2.7.8.7). Catalysed by enterobactin synthetase component D / holo-[acyl-carrier protein] synthase: DLD99_21270.
